One subsystem of Gut microbiome atlas model msp_1039, a genome-scale metabolic model of unclassified Ruminococcaceae (metagenomic species pangenome msp_1039): 7 reactions.
The model file names no subsystems; reactions are grouped by the subsystem or pathway that their identifiers have in BiGG, VMH, KEGG or MetaCyc, so a group may be only a fragment of its pathway.

- NAD + CoA + Butanal -> NADH + H+ + Butyryl-CoA in the cytosol. butyraldehyde:NAD+ oxidoreductase (CoA-acetylating) (EC 1.2.1.10, 1.2.1.57), no gene assigned.
- NADH + H+ + 4-Oxobutanoate -> NAD + 4-Hydroxybutanoate in the cytosol. 4-Hydroxybutanoate:NAD+ oxidoreductase (EC 1.1.1.61), no gene assigned.
- Acetyl-CoA + 4-Hydroxybutanoate <-> Acetate + 4-Hydroxybutyryl-CoA in the cytosol. acetyl-CoA: 4-hydroxybutanoate CoA transferase (EC 2.8.3.-), no gene assigned.
- 4-Hydroxybutyryl-CoA <-> H2O + 3-Butenoyl-CoA in the cytosol. 4-hydroxybutyryl-CoA dehydratase (EC 4.2.1.120), no gene assigned.
- 3-Butenoyl-CoA <-> Crotonyl-CoA in the cytosol. Vinylacetyl-CoA delta3-delta2-isomerase (EC 5.3.3.3), no gene assigned.
- NADH + H+ + ACTN -> NAD + (S,S)-2,3-Butanediol in the cytosol. (S,S)-Butane-2,3-diol:NAD+ oxidoreductase (EC 1.1.1.76), no gene assigned.
- H2O + NAD + 3-Butyn-1-al -> NADH + 2 H+ + 3-Butynoate in the cytosol. 3-Butyn-1-al:NAD+ oxidoreductase (EC 1.2.1.3), no gene assigned.

Subsystem: Butanoate metabolism